L-lysine degradation via saccharopine pathway in Legionella fallonii LLAP-10

Class: Amino-acid degradation. Proteins placed by automatic annotation (unreviewed entries).

Sub-pathway: glutaryl-CoA from L-lysine
Step 6 of 6: dihydrolipoyllysine-residue succinyltransferase (EC 2.3.1.61). Genes: sucB (LFA_0429, A0A098G1P3)
  N(6)-[(R)-dihydrolipoyl]-L-lysyl-[protein] + succinyl-CoA = N(6)-[(R)-S(8)-succinyldihydrolipoyl]-L-lysyl-[protein] + CoA [RHEA:15213]
